DUMP biosynthesis in Marinobacter adhaerens

Class: Pyrimidine metabolism. Proteins placed by automatic annotation (unreviewed entries).

Sub-pathway: dUMP from dCTP (dUTP route)
Step 1 of 2: dCTP deaminase (EC 3.5.4.13). Genes: dcd (HLV39_05040, A0A851HQ62)
  dCTP + H2O + H(+) = dUTP + NH4(+) [RHEA:22680]
Step 2 of 2: dUTP diphosphatase (EC 3.6.1.23). Genes: dut (HLV39_01040, A0A851HMX4)
  dUTP + H2O = dUMP + diphosphate + H(+) [RHEA:10248]
